One subsystem of EMBL GEMs Photobacterium jeanii R 40508, a genome-scale metabolic model of Photobacterium jeanii R 40508: 13 reactions and 29 genes.
The model file names no subsystems; reactions are grouped by the subsystem or pathway that their identifiers have in BiGG, VMH, KEGG or MetaCyc, so a group may be only a fragment of its pathway.

- Cys-Gly + H2O => L-Cysteine + Glycine in the cytosol. Alanyl aminopeptidase (cys-gly) (EC 3.4.13.18), encoded by WP_068326585.1 or WP_068327580.1 or WP_068331209.1 or WP_068331218.1 or WP_084406598.1.
- O-Acetyl-L-serine + Reduced thioredoxin + Thiosulfate <=> Acetate + L-Cysteine + H+ + Sulfite + Oxidized thioredoxin in the cytosol. Cysteine synthase  Thiosulfate (EC 2.5.1.47, 2.5.1.49, 4.2.99.8), no gene assigned.
- L-Cysteine + H2O => Hydrogen sulfide + Ammonium + Pyruvate in the cytosol. Cysteine Desulfhydrase (EC 4.4.1.8), encoded by WP_068335223.1.
- O-Acetyl-L-serine + Hydrogen sulfide => Acetate + L-Cysteine + H+ in the cytosol. Cysteine synthase (EC 2.5.1.65), encoded by WP_068329485.1 or WP_068331576.1.
- L-Cysteine => L-Alanine + Sulfur in the cytosol. Cysteine desulfurase, encoded by WP_068331209.1.
- 5 H+ + 3 NADPH + Sulfite => 3 H2O + Hydrogen sulfide + 3 NADP+ in the cytosol. Sulfite reductase  NADPH2 (EC 1.8.1.2), encoded by WP_068334143.1 or (WP_068325898.1 and WP_068325901.1).
- ATP + GTP + H2O + Sulfate => Adenosine 5'-phosphosulfate + GDP + Phosphate + Diphosphate in the cytosol. Sulfate adenyltransferase (EC 2.7.7.4), encoded by WP_068333456.1 or (WP_068325867.1 and WP_068325869.1).
- Adenosine 5'-phosphosulfate + ATP => ADP + H+ + 3'-Phosphoadenylyl sulfate in the cytosol. Adenylyl-sulfate kinase (EC 2.7.1.25), encoded by WP_068325858.1 or WP_068331699.1.
- 3'-Phosphoadenylyl sulfate + Reduced thioredoxin => 2 H+ + Adenosine 3',5'-bisphosphate + Sulfite + Oxidized thioredoxin in the cytosol. Phosphoadenylyl-sulfate reductase (thioredoxin) (EC 1.8.4.8), encoded by WP_068325897.1 or WP_068330412.1 or WP_068332916.1 or (WP_068325897.1 and WP_068330412.1) or (WP_068325897.1 and WP_068332916.1).
- H2O + Adenosine 3',5'-bisphosphate => AMP + Phosphate in the cytosol. 3',5'-bisphosphate nucleotidase (EC 3.1.3.7), encoded by WP_068326274.1 or WP_068335453.1 or WP_084406450.1.
- Glutaredoxin (reduced) + 3'-Phosphoadenylyl sulfate => Glutaredoxin (oxidized) + 2 H+ + Adenosine 3',5'-bisphosphate + Sulfite in the cytosol. Phosphoadenylyl-sulfate reductase (glutaredoxin) (EC 1.8.4.8), encoded by WP_068325897.1 or WP_068330559.1 or WP_068332003.1 or WP_068332181.1 or (WP_068325897.1 and WP_068331607.1) or (WP_068325897.1 and WP_068332003.1) or (WP_068325897.1 and WP_068332181.1) or (WP_068325897.1 and WP_068332627.1).
- Acetyl-CoA + L-Serine <=> O-Acetyl-L-serine + CoA in the cytosol. Serine O-acetyltransferase (EC 2.3.1.30), encoded by WP_068330525.1.
- O-Acetyl-L-serine + Thiosulfate => Acetate + S-Sulfo-L-cysteine in the cytosol. O-acetyl-L-serine sulfhydrylase (EC 2.5.1.47), encoded by WP_084406541.1.

Genes: WP_068325858.1, WP_068331699.1, WP_068326585.1, WP_068327580.1, WP_068331209.1, WP_068331218.1, WP_084406598.1, WP_068326274.1, WP_068335453.1, WP_084406450.1, WP_068335223.1, WP_068329485.1, WP_068331576.1, WP_068325897.1, WP_068330412.1, WP_068332916.1, WP_068330559.1, WP_068332003.1, WP_068332181.1, WP_068331607.1, WP_068332627.1, WP_068333456.1, WP_068325867.1, WP_068325869.1, WP_068330525.1, WP_084406541.1, WP_068334143.1, WP_068325898.1, WP_068325901.1

Subsystem: Cysteine Metabolism